Polypeptide chain elongation in Amphritea atlantica

Class: Protein biosynthesis. Proteins placed by automatic annotation (unreviewed entries).

Other members. Genes: efp (SAMN03080615_04185, A0A1H9LZE1)
